Organism: Medicago truncatula
Source: MapMan bin assignment (PLAZA 5.0)

Genes assigned to this bin (7):
Medtr1g019760 Medtr1g083750 Medtr1g110210 Medtr2g093685 Medtr3g101540 Medtr7g029240 Medtr7g112430

MapMan bin: Protein modification > phosphorylation > protein serine/threonine phosphatase superfamily > PPM/PP2C Mn/Mg-dependent phosphatase families > clade H phosphatase
Identifier: 18.4.25.2.8
Parent bin: Protein modification > phosphorylation > protein serine/threonine phosphatase superfamily > PPM/PP2C Mn/Mg-dependent phosphatase families
